A KEGG organism pathway
Organism: Salinicoccus halodurans (Prokaryotes > Bacteria > Bacilli > Salinicoccus)
Genes are placed on KEGG's reference pathway by orthology. The organism may not use every step.

[Reactions]
L-Tyrosine <=> 3-(4-Hydroxyphenyl)pyruvate. L-Tyrosine + 2-Oxoglutarate <=> 3-(4-Hydroxyphenyl)pyruvate + L-Glutamate (R00734, EC 2.6.1.1, 2.6.1.9). Catalysed by aspartate aminotransferase: AAT16_07530; histidinol-phosphate aminotransferase: AAT16_13490.
Prephenate => 3-(4-Hydroxyphenyl)pyruvate. Prephenate + NAD+ <=> 3-(4-Hydroxyphenyl)pyruvate + CO2 + NADH + H+ (R01728, EC 1.3.1.12). Catalysed by prephenate dehydrogenase: AAT16_00980.

Name of this pathway: Novobiocin biosynthesis - Salinicoccus halodurans
KEGG pathway shv00401
Class: Metabolism > Biosynthesis of other secondary metabolites
